MapMan bin: Chromatin organisation > histone chaperone activities > CAF1 histone chaperone complex > component CAF1a/FAS1
Species: Solanum tuberosum
Database: MapMan bin assignment (PLAZA 5.0)
Identifier: 12.2.1.1
Parent bin: Chromatin organisation > histone chaperone activities > CAF1 histone chaperone complex

Genes assigned to this bin (1):
- LOC102605655 (chromatin assembly factor 1 subunit FAS1)
